One subsystem of AGORA2 Eggerthella lenta HGA1, a genome-scale metabolic model of Eggerthella lenta HGA1, version 2.01: 49 reactions and 46 genes.

- AMP + ATP <-> 2 ADP in the cytosol. Adenylate Kinase (EC 2.7.4.3), encoded by Eggerthella_lenta_HGA1.CDS.2990_CDS or Eggerthella_lenta_HGA1.CDS.2990. Rhea 12976; KEGG R00127; MetaNetX MNXR95450.
- AMP + triphosphate(5-) <-> ADP + Diphosphate in the cytosol. adenylate kinase (Inorganic triphosphate) (EC 2.7.4.3), encoded by Eggerthella_lenta_HGA1.CDS.2990 or Eggerthella_lenta_HGA1.CDS.2990_CDS. MetaNetX MNXR480.
- L-aspartate + GTP + IMP -> N6-(1,2-Dicarboxyethyl)-AMP + GDP + 2 H+ + phosphate in the cytosol. Adenylosuccinate Synthase (EC 6.3.4.4), encoded by Eggerthella_lenta_HGA1.CDS.925 or Eggerthella_lenta_HGA1.CDS.925_CDS. Rhea 15756; KEGG R01135; MetaNetX MNXR95495.
- H2O + adenosine 3,5-bismonophosphate(4-) -> AMP + phosphate in the cytosol. 3, 5-Bisphosphate Nucleotidase (EC 3.1.3.7, 3.1.3.97), no gene assigned. Rhea 10043; KEGG R00188; MetaNetX MNXR96321.
- ATP + CMP <-> ADP + CDP in the cytosol. Cytidylate Kinase (CMP) (EC 2.7.4.14, 2.7.4.25), encoded by Eggerthella_lenta_HGA1.CDS.2159_CDS or Eggerthella_lenta_HGA1.CDS.2159 or Eggerthella_lenta_HGA1.CDS.780 or Eggerthella_lenta_HGA1.CDS.780_CDS. Rhea 11603; KEGG R00512; MetaNetX MNXR97047.
- ATP + CDP <-> ADP + CTP in the cytosol. Nucleoside-Diphosphate Kinase (ATP:CDP) (EC 2.7.4.6), encoded by Eggerthella_lenta_HGA1.CDS.2069_CDS or Eggerthella_lenta_HGA1.CDS.2069. Rhea 25240; KEGG R00570; MetaNetX MNXR101936.
- CTP + H2O + H+ -> Ammonium + UTP in the cytosol. dCTP deaminase (EC 3.5.4.13), encoded by Eggerthella_lenta_HGA1.CDS.2066_CDS or Eggerthella_lenta_HGA1.CDS.2066. MetaNetX MNXR82167.
- ATP + Ammonium + UTP -> ADP + CTP + 2 H+ + phosphate in the cytosol. CTP Synthase (NH3) (EC 6.3.4.2), encoded by (Eggerthella_lenta_HGA1.CDS.3046 or Eggerthella_lenta_HGA1.CDS.3046_CDS) or (Eggerthella_lenta_HGA1.CDS.1412_CDS or Eggerthella_lenta_HGA1.CDS.1412). Rhea 16600; KEGG R00571; MetaNetX MNXR96944.
- CTP + Reduced thioredoxin -> dCTP + H2O + Oxidized thioredoxin in the cytosol. ribonucleoside-triphosphate reductase (CTP) (EC 1.17.4.2), encoded by Eggerthella_lenta_HGA1.CDS.191_CDS or Eggerthella_lenta_HGA1.CDS.299 or Eggerthella_lenta_HGA1.CDS.299_CDS or Eggerthella_lenta_HGA1.CDS.1906 or Eggerthella_lenta_HGA1.CDS.1906_CDS or Eggerthella_lenta_HGA1.CDS.191. KEGG R02022; MetaNetX MNXR104076.
- dCTP + H2O + H+ -> dUTP + Ammonium in the cytosol. dCTP deaminase (EC 3.5.4.13), encoded by Eggerthella_lenta_HGA1.CDS.2066_CDS or Eggerthella_lenta_HGA1.CDS.2066. Rhea 22683; KEGG R02325; MetaNetX MNXR97201.
- ATP + dUDP <-> ADP + dUTP in the cytosol. Nucleoside-Diphosphate Kinase (ATP:dUDP) (EC 2.7.4.6), encoded by Eggerthella_lenta_HGA1.CDS.2069_CDS or Eggerthella_lenta_HGA1.CDS.2069. Rhea 28585; KEGG R02331; MetaNetX MNXR101938.
- ATP + dCDP <-> ADP + dCTP in the cytosol. Nucleoside-Diphosphate Kinase (ATP:dCDP) (EC 2.7.4.6), encoded by Eggerthella_lenta_HGA1.CDS.2069 or Eggerthella_lenta_HGA1.CDS.2069_CDS. Rhea 27681; KEGG R02326; MetaNetX MNXR101939.
- ATP + UDP <-> ADP + UTP in the cytosol. Nucleoside-Diphosphate Kinase (ATP:UDP) (EC 2.7.4.6), encoded by Eggerthella_lenta_HGA1.CDS.2069_CDS or Eggerthella_lenta_HGA1.CDS.2069. Rhea 25101; KEGG R00156; MetaNetX MNXR101935.
- Reduced thioredoxin + UTP -> dUTP + H2O + Oxidized thioredoxin in the cytosol. ribonucleoside-triphosphate reductase (UTP) (EC 1.17.4.2), encoded by Eggerthella_lenta_HGA1.CDS.191_CDS or Eggerthella_lenta_HGA1.CDS.299 or Eggerthella_lenta_HGA1.CDS.299_CDS or Eggerthella_lenta_HGA1.CDS.1906 or Eggerthella_lenta_HGA1.CDS.1906_CDS or Eggerthella_lenta_HGA1.CDS.191. KEGG R02023; MetaNetX MNXR104079.
- CDP + Reduced thioredoxin -> dCDP + H2O + Oxidized thioredoxin in the cytosol. Ribonucleoside-Diphosphate Reductase (CDP) (EC 1.17.4.1), encoded by (Eggerthella_lenta_HGA1.CDS.1379_CDS or Eggerthella_lenta_HGA1.CDS.1379) or (Eggerthella_lenta_HGA1.CDS.1381_CDS or Eggerthella_lenta_HGA1.CDS.1381). KEGG R02024; MetaNetX MNXR104064.
- ATP + dCMP <-> ADP + dCDP in the cytosol. Cytidylate Kinase (dCMP) (EC 2.7.4.13, 2.7.4.14, 2.7.4.25), encoded by Eggerthella_lenta_HGA1.CDS.780_CDS or Eggerthella_lenta_HGA1.CDS.780 or Eggerthella_lenta_HGA1.CDS.2159_CDS or Eggerthella_lenta_HGA1.CDS.2159. Rhea 25097; KEGG R01665; MetaNetX MNXR97053.
- ATP + dGMP <-> ADP + dGDP in the cytosol. Deoxyguanylate Kinase (dGMP:ATP) (EC 2.7.4.12, 2.7.4.13, 2.7.4.8), encoded by (Eggerthella_lenta_HGA1.CDS.1558_CDS or Eggerthella_lenta_HGA1.CDS.1558) or (Eggerthella_lenta_HGA1.CDS.1558 or Eggerthella_lenta_HGA1.CDS.1558_CDS). Rhea 12700; KEGG R02090; MetaNetX MNXR97320.
- ATP + dGDP <-> ADP + dGTP in the cytosol. Nucleoside-Diphosphate Kinase (ATP:dGDP) (EC 2.7.4.6), encoded by Eggerthella_lenta_HGA1.CDS.2069 or Eggerthella_lenta_HGA1.CDS.2069_CDS. Rhea 27693; KEGG R01857; MetaNetX MNXR96118.
- Deoxyuridine + phosphate <-> 2-Deoxy-D-ribose 1-phosphate + uracil in the cytosol. Deoxyuridine Phosphorylase (EC 2.4.2.1, 2.4.2.2, 2.4.2.3, 2.4.2.4), encoded by Eggerthella_lenta_HGA1.CDS.2201 or Eggerthella_lenta_HGA1.CDS.2201_CDS. Rhea 22827; KEGG R02484; MetaNetX MNXR97818.
- H2O + IMP + NAD+ -> H+ + NADH + Xanthosine 5-phosphate in the cytosol. IMP Dehydrogenase (EC 1.1.1.205), encoded by Eggerthella_lenta_HGA1.CDS.2563 or Eggerthella_lenta_HGA1.CDS.2563_CDS. Rhea 11711; KEGG R01130; MetaNetX MNXR100830.
- ATP + L-glutamine + H2O + Xanthosine 5-phosphate -> AMP + L-glutamate + GMP + 2 H+ + Diphosphate in the cytosol. GMP Synthase (EC 6.3.5.2), encoded by Eggerthella_lenta_HGA1.CDS.1736_CDS or Eggerthella_lenta_HGA1.CDS.1255 or Eggerthella_lenta_HGA1.CDS.1255_CDS or Eggerthella_lenta_HGA1.CDS.1736. Rhea 11683; KEGG R01231; MetaNetX MNXR100384.
- ATP + GMP <-> ADP + GDP in the cytosol. Guanylate Kinase (GMP:ATP) (EC 2.7.4.8), encoded by (Eggerthella_lenta_HGA1.CDS.1558 or Eggerthella_lenta_HGA1.CDS.1558_CDS) or (Eggerthella_lenta_HGA1.CDS.1558 or Eggerthella_lenta_HGA1.CDS.1558_CDS). Rhea 20783; KEGG R00332; MetaNetX MNXR100144.
- dATP + GMP <-> dADP + GDP in the cytosol. guanylate kinase (GMPdATP) (EC 2.7.4.8), encoded by Eggerthella_lenta_HGA1.CDS.1558_CDS or Eggerthella_lenta_HGA1.CDS.1558. MetaNetX MNXR69139.
- ATP + dADP <-> ADP + dATP in the cytosol. Nucleoside-Diphosphate Kinase (ATP:dADP) (EC 2.7.4.6), encoded by Eggerthella_lenta_HGA1.CDS.2069_CDS or Eggerthella_lenta_HGA1.CDS.2069. Rhea 27677; KEGG R01137; MetaNetX MNXR101940.
- ATP + dAMP(2-) <-> ADP + dADP in the cytosol. ATP:AMP Phosphotransferase Ec:2.7.4.11, encoded by Eggerthella_lenta_HGA1.CDS.2990_CDS or Eggerthella_lenta_HGA1.CDS.2990. MetaNetX MNXR68634.
- GMP + H2O -> Guanosine + phosphate in the cytosol. 5-Nucleotidase (GMP) (EC 3.1.3.5), encoded by Eggerthella_lenta_HGA1.CDS.2810 or Eggerthella_lenta_HGA1.CDS.2810_CDS. Rhea 27717; KEGG R01227; MetaNetX MNXR100381.
- Guanosine + H2O + H+ <-> Ammonium + xanthosine in the cytosol. Guanosine Aminohydrolase (EC 3.5.4.15), encoded by Eggerthella_lenta_HGA1.CDS.1111 or Eggerthella_lenta_HGA1.CDS.1111_CDS. KEGG R02145; MetaNetX MNXR105466.
- phosphate + xanthosine <-> alpha-D-Ribose 1-phosphate + Xanthine in the cytosol. Purine-Nucleoside Phosphorylase (Xanthosine) (EC 2.4.2.-, 2.4.2.1), encoded by Eggerthella_lenta_HGA1.CDS.2201_CDS or Eggerthella_lenta_HGA1.CDS.2201. Rhea 27641; KEGG R02297; MetaNetX MNXR103349.
- Adenosine + phosphate <-> Adenine + alpha-D-Ribose 1-phosphate in the cytosol. Purine-Nucleoside Phosphorylase (Adenosine) (EC 2.4.2.1), encoded by Eggerthella_lenta_HGA1.CDS.2201_CDS or Eggerthella_lenta_HGA1.CDS.2201. Rhea 27645; KEGG R01561; MetaNetX MNXR103343.
- Adenine + H2O + H+ -> Hypoxanthine + Ammonium in the cytosol. adenine deaminase (EC 3.5.4.2), encoded by Eggerthella_lenta_HGA1.CDS.2292 or Eggerthella_lenta_HGA1.CDS.2292_CDS. Rhea 23691; KEGG R01244; MetaNetX MNXR95443.
- H2O + Xanthosine 5-phosphate -> phosphate + xanthosine in the cytosol. 5-Nucleotidase (XMP) (EC 3.1.3.5), encoded by Eggerthella_lenta_HGA1.CDS.2810 or Eggerthella_lenta_HGA1.CDS.2810_CDS. Rhea 28533; KEGG R02719; MetaNetX MNXR102029.
- ATP + GDP <-> ADP + GTP in the cytosol. Nucleoside-Diphosphate Kinase (ATP:GDP) (EC 2.7.4.6), encoded by Eggerthella_lenta_HGA1.CDS.2069 or Eggerthella_lenta_HGA1.CDS.2069_CDS. Rhea 27689; KEGG R00330; MetaNetX MNXR96119.
- ATP + Nucleoside phosphate <-> ADP + Nucleoside diphosphate in the cytosol. ATP:nucleoside-phosphate phosphotransferase, encoded by Eggerthella_lenta_HGA1.CDS.1558 or Eggerthella_lenta_HGA1.CDS.1558_CDS.
- dAMP(2-) + H2O -> 2-deoxyadenosine + phosphate in the cytosol. 5-Nucleotidase (dAMP) (EC 3.1.3.5, 3.1.3.89), encoded by Eggerthella_lenta_HGA1.CDS.2810 or Eggerthella_lenta_HGA1.CDS.2810_CDS. Rhea 29374; KEGG R02088; MetaNetX MNXR102036.
- AMP + H2O -> Adenosine + phosphate in the cytosol. 5-Nucleotidase (AMP) (EC 3.1.3.5), encoded by Eggerthella_lenta_HGA1.CDS.2810 or Eggerthella_lenta_HGA1.CDS.2810_CDS. Rhea 29378; KEGG R00183; MetaNetX MNXR102037.
- Adenosine + ATP -> ADP + AMP + H+ in the cytosol. Adenosine Kinase (EC 2.7.1.20, 2.7.1.74), encoded by Eggerthella_lenta_HGA1.CDS.346_CDS or Eggerthella_lenta_HGA1.CDS.346. Rhea 20827; KEGG R00185; MetaNetX MNXR95456.
- dGMP + H2O -> Deoxyguanosine + phosphate in the cytosol. 5-Nucleotidase (dGMP) (EC 3.1.3.5, 3.1.3.89), encoded by Eggerthella_lenta_HGA1.CDS.2810_CDS or Eggerthella_lenta_HGA1.CDS.2810. Rhea 29382; KEGG R01968; MetaNetX MNXR102038.
- ADP + Reduced thioredoxin -> dADP + H2O + Oxidized thioredoxin in the cytosol. Ribonucleoside-Diphosphate Reductase (ADP) (EC 1.17.4.1), encoded by (Eggerthella_lenta_HGA1.CDS.1379 or Eggerthella_lenta_HGA1.CDS.1379_CDS) or (Eggerthella_lenta_HGA1.CDS.1381 or Eggerthella_lenta_HGA1.CDS.1381_CDS). KEGG R02017; MetaNetX MNXR104060.
- GDP + Reduced thioredoxin -> dGDP + H2O + Oxidized thioredoxin in the cytosol. Ribonucleoside-Diphosphate Reductase (GDP) (EC 1.17.4.1), encoded by (Eggerthella_lenta_HGA1.CDS.1379 or Eggerthella_lenta_HGA1.CDS.1379_CDS) or (Eggerthella_lenta_HGA1.CDS.1381 or Eggerthella_lenta_HGA1.CDS.1381_CDS). KEGG R02019; MetaNetX MNXR104062.
- Reduced thioredoxin + UDP -> dUDP + H2O + Oxidized thioredoxin in the cytosol. Ribonucleoside-Diphosphate Reductase (UDP) (EC 1.17.4.1), encoded by (Eggerthella_lenta_HGA1.CDS.1379_CDS or Eggerthella_lenta_HGA1.CDS.1379) or (Eggerthella_lenta_HGA1.CDS.1381 or Eggerthella_lenta_HGA1.CDS.1381_CDS). KEGG R02018; MetaNetX MNXR104066.
- ATP + dUMP <-> ADP + dUDP in the cytosol. ATP:dUMP Phosphotransferase (EC 3.2.1.18), encoded by Eggerthella_lenta_HGA1.CDS.1558 or Eggerthella_lenta_HGA1.CDS.1558_CDS. MetaNetX MNXR70065.
- ATP + Reduced thioredoxin -> dATP + H2O + Oxidized thioredoxin in the cytosol. ribonucleoside-triphosphate reductase (ATP) (EC 1.17.4.2), encoded by Eggerthella_lenta_HGA1.CDS.1906_CDS or Eggerthella_lenta_HGA1.CDS.191 or Eggerthella_lenta_HGA1.CDS.191_CDS or Eggerthella_lenta_HGA1.CDS.299 or Eggerthella_lenta_HGA1.CDS.299_CDS or Eggerthella_lenta_HGA1.CDS.1906. KEGG R02014; MetaNetX MNXR104070.
- GTP + Reduced thioredoxin -> dGTP + H2O + Oxidized thioredoxin in the cytosol. ribonucleoside-triphosphate reductase (GTP) (EC 1.17.4.2), encoded by Eggerthella_lenta_HGA1.CDS.1906_CDS or Eggerthella_lenta_HGA1.CDS.191 or Eggerthella_lenta_HGA1.CDS.191_CDS or Eggerthella_lenta_HGA1.CDS.299 or Eggerthella_lenta_HGA1.CDS.299_CDS or Eggerthella_lenta_HGA1.CDS.1906. KEGG R02020; MetaNetX MNXR104073.
- dUMP + FADH2 + 5,10-Methylenetetrahydrofolate -> dTMP + FAD + 5,6,7,8-Tetrahydrofolate in the cytosol. thymidylate synthase  (Flavin-dependent, NAD) (EC 2.1.1.148), no gene assigned. MetaNetX MNXR91762.
- ATP + dTMP -> ADP + dTDP in the cytosol. DTMP Kinase (EC 2.7.4.12, 2.7.4.13, 2.7.4.9), encoded by Eggerthella_lenta_HGA1.CDS.2305 or Eggerthella_lenta_HGA1.CDS.2305_CDS. Rhea 13520; KEGG R02094; MetaNetX MNXR97804.
- ATP + dTDP <-> ADP + dTTP in the cytosol. Nucleoside-Diphosphate Kinase (ATP:dTDP) (EC 2.7.4.6), encoded by Eggerthella_lenta_HGA1.CDS.2069 or Eggerthella_lenta_HGA1.CDS.2069_CDS. Rhea 27685; KEGG R02093; MetaNetX MNXR101937.
- ATP + UMP <-> ADP + UDP in the cytosol. UMP Kinase (EC 2.7.4.14, 2.7.4.22, 2.7.4.4), encoded by (Eggerthella_lenta_HGA1.CDS.2990 or Eggerthella_lenta_HGA1.CDS.2990_CDS) or (Eggerthella_lenta_HGA1.CDS.1558 or Eggerthella_lenta_HGA1.CDS.1558_CDS). KEGG R00158; MetaNetX MNXR105118.
- Cytidine + ITP(3-) -> CMP + H+ + IDP(3-) in the cytosol. ITPcytidine 5-phosphotransferase (EC 2.7.4.14), encoded by Eggerthella_lenta_HGA1.CDS.780_CDS or Eggerthella_lenta_HGA1.CDS.2159_CDS or Eggerthella_lenta_HGA1.CDS.2159 or Eggerthella_lenta_HGA1.CDS.780. MetaNetX MNXR73711.
- ATP + IDP(3-) <-> ADP + ITP(3-) in the cytosol. Nucleoside-Diphosphate Kinase (ATP:IDP) (EC 2.7.4.6), encoded by Eggerthella_lenta_HGA1.CDS.2069_CDS or Eggerthella_lenta_HGA1.CDS.2069. Rhea 30350; KEGG R00722; MetaNetX MNXR101941.

Subsystem: Nucleotide interconversion